Organism: Vreelandella glaciei. Proteins placed by automatic annotation (unreviewed entries).

Sub-pathway: acetyl-CoA from acetate
Step 1 of 2: acetate kinase (EC 2.7.2.1). Genes: ackA (HZS80_15740, A0A7Z0LV49)
  acetate + ATP = acetyl phosphate + ADP [RHEA:11352]

Pathway: acetyl-CoA biosynthesis (metabolic intermediate biosynthesis) in Vreelandella glaciei.
